Styrene degradation - Brucella ovis
KEGG pathway bov00643
Organism: Brucella ovis (Prokaryotes > Bacteria > Alphaproteobacteria > Brucella)
Projected from a reference pathway through KEGG orthologs, so not all of it need apply to this organism.
Class: Metabolism > Xenobiotics biodegradation and metabolism

Reactions
* Acrylamide => Acrylic acid. Acrylic acid + Ammonia <=> Acrylamide + H2O (R05551, EC 3.5.1.4). Catalysed by amidase: BOV_A0091.
* 3-Vinylcatechol => 2-Hydroxy-6-oxoocta-2,4,7-trienoate. 3-Vinylcatechol + Oxygen <=> 2-Hydroxy-6-oxoocta-2,4,7-trienoate (R05404, EC 1.13.11.2). Catalysed by catechol 2,3-dioxygenase: BOV_0840.
* 2-Phenylacetamide => Phenylacetic acid. 2-Phenylacetamide + H2O <=> Phenylacetic acid + Ammonia (R02540, EC 3.5.1.4). Catalysed by amidase: BOV_A0091.
